Organism: Bradyrhizobium shewense. Proteins placed by automatic annotation (unreviewed entries).

Member: pyrroloquinoline-quinone synthase (EC 1.3.3.11). Genes: pqqC (GA0061098_103354, A0A1C3XRW5)
  6-(2-amino-2-carboxyethyl)-7,8-dioxo-1,2,3,4,7,8-hexahydroquinoline-2,4-dicarboxylate + 3 O2 = pyrroloquinoline quinone + 2 H2O2 + 2 H2O + H(+) [RHEA:10692]
Member: PqqA peptide cyclase (EC 1.21.98.4). Genes: pqqE (GA0061098_103356, A0A1C3XRX2)
  [PQQ precursor protein] + S-adenosyl-L-methionine = E-Y cross-linked-[PQQ precursor protein] + 5'-deoxyadenosine + L-methionine + H(+) [RHEA:56836]
Other members. Genes: pqqB (GA0061098_103353, A0A1C3XRW9), pqqD (GA0061098_103355, A0A1C3XRY7)

Pathway: pyrroloquinoline quinone biosynthesis (cofactor biosynthesis) in Bradyrhizobium shewense.
